Organism: Candida maltosa Xu316. Proteins placed by automatic annotation (unreviewed entries).

Sub-pathway: malonyl-CoA from acetyl-CoA
Step 1 of 1: biotin carboxylase (EC 6.3.4.14); acetyl-CoA carboxylase (EC 6.4.1.2). Genes: G210_0400 (M3IQY9)
  N(6)-biotinyl-L-lysyl-[protein] + hydrogencarbonate + ATP = N(6)-carboxybiotinyl-L-lysyl-[protein] + ADP + phosphate + H(+) [RHEA:13501]
  hydrogencarbonate + acetyl-CoA + ATP = malonyl-CoA + ADP + phosphate + H(+) [RHEA:11308]

Pathway: malonyl-CoA biosynthesis (lipid metabolism) in Candida maltosa Xu316.
